Gucy1a2
Organism: Mus musculus (translated from human by orthology)
Evidence: text mining, prediction, high-throughput screens or automatic expansion of pathway diagrams; not curated as such by hand
Identifier: F8VQK3
Protein name: Guanylate cyclase soluble subunit alpha-2

Text-mined or predicted regulation:
- Transcription factors without a cited paper, each regulates transcription of Gucy1a2: Cebpa, Ctcf, Egr1, Esr1, Foxa1, Gata2, Gata3, Mitf, Runx1, Stat1, Tfap2c, Tp53 [PAZAR, DoRothEA confidence D]